Pathway: Arginine biosynthesis - Mycolicibacterium mucogenicum
KEGG pathway mmuc00220
Organism: Mycolicibacterium mucogenicum (Prokaryotes > Bacteria > Actinomycetota > Mycolicibacterium)
The steps and any description are KEGG's general ones. This genome's genes are matched to them by orthology.
Class: Metabolism > Amino acid metabolism

Ornithine-ammonia cycle (module M00978, complete in this genome):
Step 1: Ammonia => L-Glutamine. ATP + L-Glutamate + Ammonia <=> ADP + Orthophosphate + L-Glutamine (R00253, EC 6.3.1.2). Catalysed by glutamine synthetase: C1S78_014930, glnT (C1S78_021870), C1S78_029180, C1S78_008290, glnA (C1S78_009425), glnA (C1S78_009460).
Step 2: L-Glutamine => Carbamoyl phosphate. 2 ATP + L-Glutamine + HCO3- + H2O <=> 2 ADP + Orthophosphate + L-Glutamate + Carbamoyl phosphate (R00575, EC 6.3.5.5). Catalysed by carbamoyl-phosphate synthase large subunit: carB (C1S78_013185); carbamoyl-phosphate synthase small subunit: carA (C1S78_013180).
Step 3: Carbamoyl phosphate => L-Citrulline. Carbamoyl phosphate + L-Ornithine <=> Orthophosphate + L-Citrulline (R01398, EC 2.1.3.3). Catalysed by ornithine carbamoyltransferase: argF (C1S78_016540).
Step 4: L-Citrulline => N-(L-Arginino)succinate. ATP + L-Citrulline + L-Aspartate <=> AMP + Diphosphate + N-(L-Arginino)succinate (R01954, EC 6.3.4.5). Catalysed by argininosuccinate synthase: C1S78_016530.
Step 5: N-(L-Arginino)succinate => L-Arginine. N-(L-Arginino)succinate <=> Fumarate + L-Arginine (R01086, EC 4.3.2.1). Catalysed by argininosuccinate lyase: argH (C1S78_016525).
Step 6: L-Arginine => CO2 + Ammonia. L-Arginine + 2 H2O <=> L-Ornithine + CO2 + 2 Ammonia (R13308, EC 3.5.3.27). Catalysed by arginine dihydrolase: C1S78_023045.

Ornithine biosynthesis, glutamate => ornithine (module M00028, complete in this genome):
Step 1: L-Glutamate => N-Acetyl-L-glutamate. Acetyl-CoA + L-Glutamate <=> CoA + N-Acetyl-L-glutamate (R00259, EC 2.3.1.1). Catalysed by amino-acid N-acetyltransferase: C1S78_011965; glutamate N-acetyltransferase / amino-acid N-acetyltransferase: argJ (C1S78_016555); N-acetylglutamate synthase: C1S78_024500.
Step 2: N-Acetyl-L-glutamate => N-Acetyl-L-glutamate 5-phosphate. ATP + N-Acetyl-L-glutamate <=> ADP + N-Acetyl-L-glutamate 5-phosphate (R02649, EC 2.7.2.8). Catalysed by acetylglutamate kinase: argB (C1S78_016550).
Step 3: N-Acetyl-L-glutamate 5-phosphate => N-Acetyl-L-glutamate 5-semialdehyde. N-Acetyl-L-glutamate 5-semialdehyde + Orthophosphate + NADP+ <=> N-Acetyl-L-glutamate 5-phosphate + NADPH + H+ (R03443, EC 1.2.1.38). Catalysed by N-acetyl-gamma-glutamyl-phosphate reductase: C1S78_016560.
Step 4: N-Acetyl-L-glutamate 5-semialdehyde => N-Acetylornithine. N-Acetylornithine + 2-Oxoglutarate <=> N-Acetyl-L-glutamate 5-semialdehyde + L-Glutamate (R02283, EC 2.6.1.11). Catalysed by acetylornithine/N-succinyldiaminopimelate aminotransferase: C1S78_016545.
Step 5: N-Acetylornithine <=> L-Ornithine. N-Acetylornithine + L-Glutamate <=> L-Ornithine + N-Acetyl-L-glutamate (R02282, EC 2.3.1.35). Catalysed by glutamate N-acetyltransferase / amino-acid N-acetyltransferase: argJ.

Further reactions:
  L-Glutamate <=> Ammonia. L-Glutamate + NAD+ + H2O <=> 2-Oxoglutarate + Ammonia + NADH + H+ (R00243, EC 1.4.1.2). Catalysed by glutamate dehydrogenase: C1S78_007790, C1S78_010330.
  L-Glutamate <=> Ammonia. L-Glutamate + NADP+ + H2O <=> 2-Oxoglutarate + Ammonia + NADPH + H+ (R00248, EC 1.4.1.4). Catalysed by glutamate dehydrogenase (NADP+): gdhA (C1S78_004645).
  L-Glutamine => Ammonia. L-Glutamine + H2O <=> L-Glutamate + Ammonia (R00256, EC 3.5.1.2, 6.3.5.5). Catalysed by carbamoyl-phosphate synthase large subunit: carB; carbamoyl-phosphate synthase small subunit: carA; phosphoribosylformylglycinamidine synthase subunit PurQ / glutaminase: purQ (C1S78_002455).
  Urea <=> Urea-1-carboxylate. ATP + Urea + HCO3- <=> ADP + Orthophosphate + Urea-1-carboxylate (R00774, EC 6.3.4.6). Catalysed by urea/guanidine carboxylase: C1S78_017065.
  Urea-1-carboxylate => CO2. Urea-1-carboxylate + H2O <=> 2 CO2 + 2 Ammonia (R00005, EC 3.5.1.54). Catalysed by allophanate hydrolase: atzF (C1S78_017060), C1S78_000815.
  Urea => Ammonia + HCO3-. Urea + 2 H2O <=> HCO3- + 2 Ammonia (R13420, EC 3.5.1.5). Catalysed by urease subunit alpha: C1S78_015575; urease subunit beta: C1S78_015580; urease subunit gamma: C1S78_015585.
  2-Oxoglutarate => L-Glutamate. L-Alanine + 2-Oxoglutarate <=> Pyruvate + L-Glutamate (R00258, EC 2.6.1.2). Catalysed by alanine-synthesizing transaminase: C1S78_001930.

Compounds on the reference map, across all species:
CO2; Ammonia; L-Glutamate; 2-Oxoglutarate; L-Aspartate; L-Arginine; L-Glutamine; L-Ornithine; Urea; Fumarate; Carbamoyl phosphate; L-Citrulline; N-Acetylornithine; N-Acetyl-L-glutamate; Urea-1-carboxylate; N-Acetyl-L-glutamate 5-semialdehyde; N-(L-Arginino)succinate; N-Acetyl-L-glutamate 5-phosphate; N-Acetyl-L-citrulline; LysW-L-glutamate; LysW-L-glutamyl 5-phosphate; LysW-L-glutamate 5-semialdehyde; LysW-L-ornithine

Modules complete in this genome:
  Ornithine biosynthesis, glutamate => ornithine (M00028)
  Arginine biosynthesis, ornithine => arginine (M00844)
  Ornithine-ammonia cycle (M00978)

Related pathways:
  Citrate cycle (TCA cycle); Pyrimidine metabolism; Alanine, aspartate and glutamate metabolism; Arginine and proline metabolism; D-Amino acid metabolism; Nitrogen metabolism
